OBSL1: predicted functional interactions
Reactome functional interaction network. Organism: Homo sapiens.

- OBSL1 has a predicted functional interaction (classifier score) with MYLK3 (0.90).